Path2Models BMID000000141553: Peptidoglycan biosynthesis
Organism: Thioalkalivibrio sp. (strain K90mix)
14 reactions and 19 genes.
The model assigns no subsystems; reactions are grouped by the KEGG pathway of their KEGG reaction, so a group may be only a fragment of its pathway. Arrows are two-way because the pipeline did not curate directions.

1. UDP-N-acetylmuramoyl-L-alanyl-D-glutamyl-meso-2,6-diaminoheptanedioate:D-alanyl-D-alanine ligase(ADP-forming) (MNXR5251_i), EC 6.3.2.10, 6.3.2.15
   H(+) + UDP-N-acetylmuramoyl-L-alanyl-D-glutamyl-6-carboxy-L-lysyl-D-alanyl-D-alanine + ADP + phosphate <=> UDP-N-acetylmuramoyl-L-alanyl-D-gamma-glutamyl-meso-2,6-diaminoheptanedioate(4-) + ATP + D-alanyl-D-alanine  (intracellular)
   Genes: TK90_2205 or MetaCyc_GH8D_2256_MONOMER

2. D-alanine:D-alanine ligase (ADP-forming) (MNXR614_i), EC 6.3.2.4
   H(+) + D-alanyl-D-alanine + ADP + phosphate <=> 2 D-alanine zwitterion + ATP  (intracellular)
   Genes: TK90_2198 or MetaCyc_GH8D_2249_MONOMER

3. UDP-N-acetylmuramoyl-L-alanyl-D-glutamyl-L-lysine:alanyl-D-alanine ligase (ADP-forming) (MNXR56012_i), EC 6.3.2.10
   H(+) + ADP + UDP-N-acetyl-alpha-D-muramoyl-L-alanyl-gamma-D-glutamyl-L-lysyl-D-alanyl-D-alanine + phosphate <=> ATP + D-alanyl-D-alanine + UDP-N-acetylmuramoyl-L-alanyl-D-gamma-glutamyl-L-lysine(3-)  (intracellular)
   Genes: TK90_2205

4. UDP-N-acetylmuramoyl-L-alanyl-D-glutamate:(L)-meso-2,6-diaminoheptanedioate gamma-ligase (ADP-forming) (MNXR5186_i), EC 6.3.2.13
   H(+) + UDP-N-acetylmuramoyl-L-alanyl-D-gamma-glutamyl-meso-2,6-diaminoheptanedioate(4-) + ADP + phosphate <=> ATP + meso-2,6-diaminopimelic acid dizwitterion + UDP-N-acetylmuramoyl-L-alanyl-D-glutamate(4-)  (intracellular)
   Genes: TK90_2206 or MetaCyc_GH8D_2257_MONOMER

5. UDP-N-acetylmuramoyl-L-alanine:D-glutamate ligase(ADP-forming) (MNXR5205_i), EC 6.3.2.9
   H(+) + ADP + phosphate + UDP-N-acetylmuramoyl-L-alanyl-D-glutamate(4-) <=> UDP-N-acetylmuramoyl-L-alaninate(3-) + ATP + D-glutamate  (intracellular)
   Genes: TK90_2203 or MetaCyc_GH8D_2254_MONOMER

6. UDP-N-acetylmuramate:L-alanine ligase (ADP-forming) (MNXR55986_i), EC 6.3.2.8
   H(+) + UDP-N-acetylmuramoyl-L-alaninate(3-) + ADP + phosphate <=> ATP + L-alanine zwitterion + UDP-N-acetyl-alpha-D-muramate  (intracellular)
   Genes: TK90_2200 or MetaCyc_GH8D_2251_MONOMER

7. UDP-N-acetylmuramate:NADP+ oxidoreductase (MNXR56251_i), EC 1.1.1.158
   H(+) + NADH(2-) + UDP-N-acetyl-3-O-(1-carboxylatovinyl)-alpha-D-glucosamine <=> UDP-N-acetyl-alpha-D-muramate + NAD(+)  (intracellular)
   Genes: TK90_2199

8. UDP-N-acetylmuramate:NADP+ oxidoreductase (MNXR55988_i), EC 1.1.1.158
   H(+) + UDP-N-acetyl-3-O-(1-carboxylatovinyl)-alpha-D-glucosamine + NADPH <=> NADP(+) + UDP-N-acetyl-alpha-D-muramate  (intracellular)
   Genes: TK90_2199 or MetaCyc_GH8D_2250_MONOMER

9. undecaprenyl-diphosphate phosphohydrolase (MNXR56541_i), EC 3.6.1.27
   H2O + Undecaprenyl diphosphate <=> H(+) + ditrans,octacis-undecaprenyl phosphate + phosphate  (intracellular)
   Genes: TK90_1065

10. UDPMurAc(oyl-L-Ala-D-gamma-Glu-L-Lys-D-Ala-D-Ala):undecaprenyl-phosphate phospho-N-acetylmuramoyl-pentapeptide-transferase (MNXR59903_i), EC 2.7.8.13
   undecaprenyldiphosphonato-N-acetylmuramoyl-L-alanyl-D-gamma-glutamyl-L-lysyl-D-alanyl-D-alanine + UMP(2-) <=> UDP-N-acetyl-alpha-D-muramoyl-L-alanyl-gamma-D-glutamyl-L-lysyl-D-alanyl-D-alanine + ditrans,octacis-undecaprenyl phosphate  (intracellular)
   Genes: TK90_2204

11. UDP-N-acetylmuramoyl-L-alanyl-gamma-D-glutamyl-meso-2,6-diaminopimeloyl-D-alanyl-D-alanine:undecaprenyl-phosphate phospho-N-acetylmuramoyl-pentapeptide-transferase (MNXR36199_i), EC 2.7.8.13
   UDP-N-acetylmuramoyl-L-alanyl-D-glutamyl-6-carboxy-L-lysyl-D-alanyl-D-alanine + ditrans,octacis-undecaprenyl phosphate <=> N-acetylmuramoyl-L-alanyl-D-glutamyl-meso-2,6-diaminopimelyl-D-alanyl-D-alanine-diphosphoundecaprenol + UMP(2-)  (intracellular)
   Genes: TK90_2204 or MetaCyc_GH8D_2255_MONOMER

12. UDP-N-acetyl-D-glucosamine:undecaprenyl-diphospho-N-acetylmuramoyl-L-alanyl-gamma-D-glutamyl-meso-2,6-diaminopimeloyl-D-alanyl-D-alanine 4-beta-N-acetylglucosaminlytransferase (MNXR55985_i), EC 2.4.1.227
   H(+) + N-acetylmuramoyl-L-alanyl-D-glutamyl-meso-2,6-diaminopimelyl-D-alanyl-D-alanine-diphosphoundecaprenyl-N-acetylglucosamine + UDP <=> N-acetylmuramoyl-L-alanyl-D-glutamyl-meso-2,6-diaminopimelyl-D-alanyl-D-alanine-diphosphoundecaprenol + UDP-N-acetyl-alpha-D-glucosamine(2-)  (intracellular)
   Genes: TK90_2201 or MetaCyc_GH8D_2252_MONOMER

13. Phosphoenolpyruvate:UDP-N-acetyl-D-glucosamine 1-carboxyvinyl-transferase (MNXR55980_i), EC 2.5.1.7
   UDP-N-acetyl-alpha-D-glucosamine(2-) + phosphoenolpyruvate <=> UDP-N-acetyl-3-O-(1-carboxylatovinyl)-alpha-D-glucosamine + phosphate  (intracellular)
   Genes: TK90_0381 or MetaCyc_GH8D_387_MONOMER

14. UDP-N-acetyl-D-glucosamine:N-acetyl-alpha-D-muramyl(oyl-L-Ala-gamma-D-Glu-L-Lys-D-Ala-D-Ala)-diphosphoundecaprenol 4-beta-N-acetylglucosaminlytransferase (MNXR55984_i), EC 2.4.1.227
   H(+) + undecaprenyldiphosphonato-N-acetyl-(N-acetylglucosaminyl)muramoyl-L-alanyl-gamma-D-glutamyl-L-lysyl-D-alanyl-D-alanine + UDP <=> undecaprenyldiphosphonato-N-acetylmuramoyl-L-alanyl-D-gamma-glutamyl-L-lysyl-D-alanyl-D-alanine + UDP-N-acetyl-alpha-D-glucosamine(2-)  (intracellular)
   Genes: TK90_2201 or MetaCyc_GH8D_2252_MONOMER

Genes: TK90_2205, MetaCyc_GH8D_2256_MONOMER, TK90_2206, MetaCyc_GH8D_2257_MONOMER, TK90_2200, MetaCyc_GH8D_2251_MONOMER, TK90_2203, MetaCyc_GH8D_2254_MONOMER, TK90_2198, MetaCyc_GH8D_2249_MONOMER, TK90_0381, MetaCyc_GH8D_387_MONOMER, TK90_2199, MetaCyc_GH8D_2250_MONOMER, TK90_1065, TK90_2201, MetaCyc_GH8D_2252_MONOMER, TK90_2204, MetaCyc_GH8D_2255_MONOMER